A KEGG organism pathway
Organism: Methylomarinovum tepidoasis (Prokaryotes > Bacteria > other Gammaproteobacteria > Methylomarinovum)
The steps and any description are KEGG's general ones. This genome's genes are matched to them by orthology.
Only part of this genome's gene assignments is listed here.

## Reactions
- D-Glucose 1-phosphate => dTDP-glucose. dTTP + D-Glucose 1-phosphate <=> Diphosphate + dTDP-glucose (R02328, EC 2.7.7.24). Catalysed by glucose-1-phosphate thymidylyltransferase: MIN45_P2305.
- dTDP-glucose => dTDP-4-oxo-6-deoxy-D-glucose. dTDP-glucose <=> dTDP-4-oxo-6-deoxy-D-glucose + H2O (R06513, EC 4.2.1.46). Catalysed by dTDP-glucose 4,6-dehydratase: MIN45_P2304.

Name of this pathway: Acarbose and validamycin biosynthesis - Methylomarinovum tepidoasis
KEGG pathway meiy00525
Class: Metabolism > Biosynthesis of other secondary metabolites
